Organism: Lacticaseibacillus rhamnosus GG. Proteins placed by automatic annotation (unreviewed entries).

Member: coproporphyrin ferrochelatase (EC 4.99.1.9). Genes: cpfC (LRHM_1905, A0A7S7FPZ6)
  Fe-coproporphyrin III + 2 H(+) = coproporphyrin III + Fe(2+) [RHEA:49572]

Pathway: protoheme biosynthesis (porphyrin-containing compound metabolism) in Lacticaseibacillus rhamnosus GG.
